Styrene degradation - Modestobacter sp. L9-4
KEGG pathway mom00643
Organism: Modestobacter sp. L9-4 (Prokaryotes > Bacteria > Actinomycetota > Modestobacter)
Projected from a reference pathway through KEGG orthologs, so not all of it need apply to this organism.
Only part of this genome's gene assignments is listed here.
Class: Metabolism > Xenobiotics biodegradation and metabolism

Reactions
- Acrylamide => Acrylic acid. Acrylic acid + Ammonia <=> Acrylamide + H2O (R05551, EC 3.5.1.4). Catalysed by amidase: KUM42_16835.
- 2-Phenylacetamide => Phenylacetic acid. 2-Phenylacetamide + H2O <=> Phenylacetic acid + Ammonia (R02540, EC 3.5.1.4). Catalysed by amidase: KUM42_16835.
